One subsystem of AGORA2 Citrobacter portucalensis P10159, a genome-scale metabolic model of Citrobacter portucalensis P10159, version 2.01: 400 reactions (part 1 of 2).

1. (S)-propane-1,2-diol diffusion extracellular to periplasm
   (S)-propane-1,2-diol [extracellular space] <=> (S)-propane-1,2-diol [periplasm]

2. S-Propane-1,2-diol facilitated transport, periplasmatic
   (S)-propane-1,2-diol [periplasm] <=> (S)-propane-1,2-diol [cytosol]

3. meso-2,6-Diaminoheptanedioate diffusion extracellular to periplasm
   meso-2,6-Diaminoheptanedioate [extracellular space] <=> meso-2,6-Diaminoheptanedioate [periplasm]

4. meso-2,6-Diaminoheptanedioate transport via proton symport, reversible, periplasmatic
   meso-2,6-Diaminoheptanedioate [periplasm] + H+ [periplasm] <=> meso-2,6-Diaminoheptanedioate [cytosol] + H+ [cytosol]

5. 2-Dehydro-3-deoxy-D-gluconate diffusion extracellular to periplasm
   2-Dehydro-3-deoxy-D-gluconate [extracellular space] <=> 2-Dehydro-3-deoxy-D-gluconate [periplasm]

6. 2-dehydro-3-deoxy-D-gluconate transport via proton symport, reversible, periplasmatic
   2-Dehydro-3-deoxy-D-gluconate [periplasm] + H+ [periplasm] <=> 2-Dehydro-3-deoxy-D-gluconate [cytosol] + H+ [cytosol]

7. 4-Aminobutanoate diffusion extracellular to periplasm
   4-Aminobutanoate [extracellular space] <=> 4-Aminobutanoate [periplasm]

8. Transport of 4-Aminobutyrate  via Proton Symport, Reversible, periplasmatic
   4-Aminobutanoate [periplasm] + H+ [periplasm] <=> 4-Aminobutanoate [cytosol] + H+ [cytosol]

9. acetaldehyde diffusion extracellular to periplasm
   Acetaldehyde [extracellular space] <=> Acetaldehyde [periplasm]

10. Acetaldehyde Reversible Transport, periplasmatic
   Acetaldehyde [periplasm] <=> Acetaldehyde [cytosol]

11. N-acetyl-D-glucosamine diffusion extracellular to periplasm
   N-acetyl-D-glucosamine [extracellular space] <=> N-acetyl-D-glucosamine [periplasm]

12. N-acetylglucosamine transport via proton symport irreversible, periplasmatic
   N-acetyl-D-glucosamine [periplasm] + H+ [periplasm] => N-acetyl-D-glucosamine [cytosol] + H+ [cytosol]

13. N-Acetyl-D-glucosamine transport via PEP:Pyr PTS, periplasmatic
   N-acetyl-D-glucosamine [periplasm] + Phosphoenolpyruvate [cytosol] => N-acetyl-D-glucosamine 6-phosphate(2-) [cytosol] + Pyruvate [cytosol]

14. acetate diffusion extracellular to periplasm
   Acetate [extracellular space] <=> Acetate [periplasm]

15. acetate transporter, periplasmatic
   Acetate [periplasm] <=> Acetate [cytosol]

16. Adenosine diffusion extracellular to periplasm
   Adenosine [extracellular space] <=> Adenosine [periplasm]

17. Adenosine Transport Cnt3, periplasmatic
   Adenosine [periplasm] + H+ [periplasm] <=> Adenosine [cytosol] + H+ [cytosol]

18. Adenosylcobalamin diffusion extracellular to periplasm
   Adenosylcobalamin [extracellular space] <=> Adenosylcobalamin [periplasm]

19. Adenosylcobalamin transport via ABC system, periplasmatic
   Adenosylcobalamin [periplasm] + ATP [cytosol] + H2O [cytosol] => Adenosylcobalamin [cytosol] + ADP [cytosol] + H+ [cytosol] + phosphate [cytosol]

20. 2-Oxoglutarate diffusion extracellular to periplasm
   2-Oxoglutarate [extracellular space] <=> 2-Oxoglutarate [periplasm]

21. 2-oxoglutarate reversible transport via symport, periplasmatic
   2-Oxoglutarate [periplasm] + H+ [periplasm] <=> 2-Oxoglutarate [cytosol] + H+ [cytosol]

22. L-alanyl-L-aspartate diffusion extracellular to periplasm
   L-alanyl-L-aspartate [extracellular space] <=> L-alanyl-L-aspartate [periplasm]

23. L-alanyl-L-aspartate transport via ABC system, periplasmatic
   L-alanyl-L-aspartate [periplasm] + ATP [cytosol] + H2O [cytosol] => ADP [cytosol] + L-alanyl-L-aspartate [cytosol] + H+ [cytosol] + phosphate [cytosol]

24. L-alanyl-L-glutamine diffusion extracellular to periplasm
   L-alanyl-L-glutamine [extracellular space] <=> L-alanyl-L-glutamine [periplasm]

25. L-alanyl-L-glutamine transport via ABC system, periplasmatic
   L-alanyl-L-glutamine [periplasm] + ATP [cytosol] + H2O [cytosol] => ADP [cytosol] + L-alanyl-L-glutamine [cytosol] + H+ [cytosol] + phosphate [cytosol]

26. L-alanyl-L-glutamate diffusion extracellular to periplasm
   L-alanyl-L-glutamate [extracellular space] <=> L-alanyl-L-glutamate [periplasm]

27. L-alanyl-L-glutamate transport via ABC system, periplasmatic
   L-alanyl-L-glutamate [periplasm] + ATP [cytosol] + H2O [cytosol] => ADP [cytosol] + L-alanyl-L-glutamate [cytosol] + H+ [cytosol] + phosphate [cytosol]

28. L-alanylglycine diffusion extracellular to periplasm
   L-alanylglycine [extracellular space] <=> L-alanylglycine [periplasm]

29. L-alanylglycine transport via ABC system, periplasmatic
   L-alanylglycine [periplasm] + ATP [cytosol] + H2O [cytosol] => ADP [cytosol] + L-alanylglycine [cytosol] + H+ [cytosol] + phosphate [cytosol]

30. L-alanyl-L-histidine diffusion extracellular to periplasm
   L-alanyl-L-histidine [extracellular space] <=> L-alanyl-L-histidine [periplasm]

31. L-alanyl-L-histidine transport via ABC system, periplasmatic
   L-alanyl-L-histidine [periplasm] + ATP [cytosol] + H2O [cytosol] => ADP [cytosol] + L-alanyl-L-histidine [cytosol] + H+ [cytosol] + phosphate [cytosol]

32. L-alanyl-L-leucine diffusion extracellular to periplasm
   L-alanyl-L-leucine [extracellular space] <=> L-alanyl-L-leucine [periplasm]

33. L-alanyl-L-leucine transport via ABC system, periplasmatic
   L-alanyl-L-leucine [periplasm] + ATP [cytosol] + H2O [cytosol] => ADP [cytosol] + L-alanyl-L-leucine [cytosol] + H+ [cytosol] + phosphate [cytosol]

34. L-alanyl-L-threonine diffusion extracellular to periplasm
   L-alanyl-L-threonine [extracellular space] <=> L-alanyl-L-threonine [periplasm]

35. L-alanyl-L-threonine transport via ABC system, periplasmatic
   L-alanyl-L-threonine [periplasm] + ATP [cytosol] + H2O [cytosol] => ADP [cytosol] + L-alanyl-L-threonine [cytosol] + H+ [cytosol] + phosphate [cytosol]

36. D-alanine diffusion extracellular to periplasm
   D-alanine [extracellular space] <=> D-alanine [periplasm]

37. D-Alanine Transport via Proton Symport, periplasmatic
   D-alanine [periplasm] + H+ [periplasm] <=> D-alanine [cytosol] + H+ [cytosol]

38. L-alanine diffusion extracellular to periplasm
   L-alanine [extracellular space] <=> L-alanine [periplasm]

39. L-Alanine Reversible Transport via Proton Symport, periplasmatic
   L-alanine [periplasm] + H+ [periplasm] <=> L-alanine [cytosol] + H+ [cytosol]

40. L-arabinose diffusion extracellular to periplasm
   L-arabinose [extracellular space] <=> L-arabinose [periplasm]

41. L-arabinose transport via ABC system, periplasmatic, EC 3.6.3.17
   L-arabinose [periplasm] + ATP [cytosol] + H2O [cytosol] => ADP [cytosol] + L-arabinose [cytosol] + H+ [cytosol] + phosphate [cytosol]

42. Arbutin diffusion extracellular to periplasm
   Arbutin [extracellular space] <=> Arbutin [periplasm]

43. arbutin transport via PEP:Pyr PTS, periplasmatic
   Arbutin [periplasm] + Phosphoenolpyruvate [cytosol] => Arbutin 6-phosphate [cytosol] + Pyruvate [cytosol]

44. L-arginine diffusion extracellular to periplasm
   L-arginine [extracellular space] <=> L-arginine [periplasm]

45. L-arginine transport via ABC system, periplasmatic, EC 3.6.3.21
   L-arginine [periplasm] + ATP [cytosol] + H2O [cytosol] => ADP [cytosol] + L-arginine [cytosol] + H+ [cytosol] + phosphate [cytosol]

46. Y+Lat2 Utilized Transport, periplasmatic
   L-arginine [periplasm] + Ornithine [cytosol] <=> L-arginine [cytosol] + Ornithine [periplasm]

47. ornithine transport via ABC system, periplasmatic, EC 3.6.3.21
   ATP [cytosol] + H2O [cytosol] + Ornithine [periplasm] => ADP [cytosol] + H+ [cytosol] + Ornithine [cytosol] + phosphate [cytosol]

48. Ornithine diffusion extracellular to periplasm
   Ornithine [extracellular space] <=> Ornithine [periplasm]

49. arsenite diffusion extracellular to periplasm
   arsenite [extracellular space] <=> arsenite [periplasm]

50. arsenite transport via diffusion, periplasmatic
   arsenite [periplasm] <=> arsenite [cytosol]

51. arsenate diffusion extracellular to periplasm
   arsenate [extracellular space] <=> arsenate [periplasm]

52. Arsenate transport via permease, periplasmatic
   arsenate [periplasm] <=> arsenate [cytosol]

53. L-aspartate diffusion extracellular to periplasm
   L-aspartate [extracellular space] <=> L-aspartate [periplasm]

54. L-aspartate transport via ABC system, periplasmatic, EC 3.6.3.21
   L-aspartate [periplasm] + ATP [cytosol] + H2O [cytosol] => ADP [cytosol] + L-aspartate [cytosol] + H+ [cytosol] + phosphate [cytosol]

55. Aspartate transport via proton symport (2 H) irreversible, periplasmatic
   L-aspartate [periplasm] + 2 H+ [periplasm] => L-aspartate [cytosol] + 2 H+ [cytosol]

56. L-asparate transport via proton symport (3 H), periplasmatic
   L-aspartate [periplasm] + 3 H+ [periplasm] => L-aspartate [cytosol] + 3 H+ [cytosol]

57. L-aspartate transport in via proton symport, periplasmatic
   L-aspartate [periplasm] + H+ [periplasm] => L-aspartate [cytosol] + H+ [cytosol]

58. (R)-3-hydroxybutyrate diffusion extracellular to periplasm
   (R)-3-hydroxybutyrate [extracellular space] <=> (R)-3-hydroxybutyrate [periplasm]

59. Transport of (R)-3-hydroxybutanoate [extraorganism-cytosol](passive), periplasmatic
   (R)-3-hydroxybutyrate [periplasm] <=> (R)-3-hydroxybutyrate [cytosol]

60. butanesulfonate diffusion extracellular to periplasm
   butanesulfonate [extracellular space] <=> butanesulfonate [periplasm]

61. butanesulfonate transport via ABC system, periplasmatic
   ATP [cytosol] + butanesulfonate [periplasm] + H2O [cytosol] => ADP [cytosol] + butanesulfonate [cytosol] + H+ [cytosol] + phosphate [cytosol]

62. Benzamide transport via proton symport, periplasm
   Benzamide [periplasm] + H+ [periplasm] <=> Benzamide [cytosol] + H+ [cytosol]

63. beta-glucuronidase reaction product export Benzoate, periplasmatic
   benzoate [cytosol] => benzoate [periplasm]

64. benzoate diffusion extracellular to periplasm
   benzoate [extracellular space] <=> benzoate [periplasm]

65. calcium(2+) diffusion extracellular to periplasm, EC 3.6.3.8
   calcium(2+) [extracellular space] <=> calcium(2+) [periplasm]

66. Calcium transport via proton antiport, irreversible, periplasmatic
   calcium(2+) [periplasm] + H+ [cytosol] => calcium(2+) [cytosol] + H+ [periplasm]

67. Cob(I)alamin diffusion extracellular to periplasm
   Cob(I)alamin [extracellular space] <=> Cob(I)alamin [periplasm]

68. Cob(1)alamin transport via ABC system, periplasmatic, EC 3.6.3.33
   ATP [cytosol] + Cob(I)alamin [periplasm] + H2O [cytosol] => ADP [cytosol] + Cob(I)alamin [cytosol] + H+ [cytosol] + phosphate [cytosol]

69. Cob(II)alamin diffusion extracellular to periplasm
   Cob(II)alamin [extracellular space] <=> Cob(II)alamin [periplasm]

70. Cob(II)alamin transport via ABC system, periplasmatic
   ATP [cytosol] + Cob(II)alamin [periplasm] + H2O [cytosol] => ADP [cytosol] + Cob(II)alamin [cytosol] + H+ [cytosol] + phosphate [cytosol]

71. cadmium transport out via ABC system, periplasmatic
   ATP [cytosol] + Cadmium [cytosol] + H2O [cytosol] => ADP [cytosol] + Cadmium [periplasm] + H+ [cytosol] + phosphate [cytosol]

72. Cadmium diffusion extracellular to periplasm
   Cadmium [extracellular space] <=> Cadmium [periplasm]

73. cellobiose diffusion extracellular to periplasm
   cellobiose [extracellular space] <=> cellobiose [periplasm]

74. cellobiose transport via PEPPyr PTS, periplasmatic
   cellobiose [periplasm] + Phosphoenolpyruvate [cytosol] => 6-Phospho-beta-D-glucosyl-(1,4)-D-glucose [cytosol] + Pyruvate [cytosol]

75. L-cysteinylglycine diffusion extracellular to periplasm
   L-cysteinylglycine [extracellular space] <=> L-cysteinylglycine [periplasm]

76. L-cysteinylglycine transport via ABC system, periplasmatic
   ATP [cytosol] + L-cysteinylglycine [periplasm] + H2O [cytosol] => ADP [cytosol] + L-cysteinylglycine [cytosol] + H+ [cytosol] + phosphate [cytosol]

77. Choline diffusion extracellular to periplasm
   Choline [extracellular space] <=> Choline [periplasm]

78. choline transport via proton symport, reversible, periplasmatic
   Choline [periplasm] + H+ [periplasm] <=> Choline [cytosol] + H+ [cytosol]

79. Citrate diffusion extracellular to periplasm
   Citrate [extracellular space] <=> Citrate [periplasm]

80. citrate transport in via proton symport, periplasmatic
   Citrate [periplasm] + H+ [periplasm] => Citrate [cytosol] + H+ [cytosol]

81. Citrate transport via succinate antiport, periplasmatic
   Citrate [periplasm] + Succinate [cytosol] <=> Citrate [cytosol] + Succinate [periplasm]

82. succinate transport via proton symport (2 H), periplasmatic
   2 H+ [periplasm] + Succinate [periplasm] => 2 H+ [cytosol] + Succinate [cytosol]

83. succinate transport via proton symport, periplasmatic
   H+ [periplasm] + Succinate [periplasm] <=> H+ [cytosol] + Succinate [cytosol]

84. Succintate transport via proton symport (3 H), periplasmatic
   3 H+ [periplasm] + Succinate [periplasm] => 3 H+ [cytosol] + Succinate [cytosol]

85. Succinate diffusion extracellular to periplasm
   Succinate [extracellular space] <=> Succinate [periplasm]

86. iron (III) dicitrate transport via ABC system, periplasmatic
   ATP [cytosol] + 2 Citrate [periplasm] + Fe3+ [periplasm] + H2O [cytosol] => ADP [cytosol] + 2 Citrate [cytosol] + Fe3+ [cytosol] + H+ [cytosol] + phosphate [cytosol]

87. Chloride diffusion extracellular to periplasm
   Chloride [extracellular space] <=> Chloride [periplasm]

88. Major Facilitator(MFS) TCDB:2.A.1.14.6, periplasmatic
   Chloride [periplasm] <=> Chloride [cytosol]

89. carbon dioxide diffusion extracellular to periplasm
   CO2 [extracellular space] <=> CO2 [periplasm]

90. CO2 Transporter via Diffusion, periplasmatic
   CO2 [periplasm] <=> CO2 [cytosol]

91. Co2+ diffusion extracellular to periplasm
   Co2+ [extracellular space] <=> Co2+ [periplasm]

92. cobalt transport in/out via permease (no H+), periplasmatic
   Co2+ [cytosol] <=> Co2+ [periplasm]

93. L-Carnitine diffusion extracellular to periplasm
   L-Carnitine [extracellular space] <=> L-Carnitine [periplasm]

94. Carnitine/butyrobetaine antiporter, periplasmatic
   L-Carnitine [periplasm] + gamma-butyrobetaine [cytosol] <=> L-Carnitine [cytosol] + gamma-butyrobetaine [periplasm]

95. gamma-butyrobetaine diffusion extracellular to periplasm
   gamma-butyrobetaine [extracellular space] <=> gamma-butyrobetaine [periplasm]

96. cytosine diffusion extracellular to periplasm
   cytosine [extracellular space] <=> cytosine [periplasm]

97. cytosine transport in via proton symport, periplasmatic
   cytosine [periplasm] + H+ [periplasm] => cytosine [cytosol] + H+ [cytosol]

98. crotonobetaine diffusion extracellular to periplasm
   crotonobetaine [extracellular space] <=> crotonobetaine [periplasm]

99. Crotonobetaine transport, periplasmatic
   crotonobetaine [cytosol] => crotonobetaine [periplasm]

100. Cu2+ diffusion extracellular to periplasm
   Cu2+ [extracellular space] <=> Cu2+ [periplasm]

101. Copper transport via ABC system, periplasmatic
   ATP [cytosol] + Cu2+ [periplasm] + H2O [cytosol] => ADP [cytosol] + Cu2+ [cytosol] + H+ [cytosol] + phosphate [cytosol]

102. Copper export via ATPase, periplasmatic
   ATP [cytosol] + Cu2+ [cytosol] + H2O [cytosol] => ADP [cytosol] + Cu2+ [periplasm] + H+ [cytosol] + phosphate [cytosol]

103. Cytidine diffusion extracellular to periplasm
   Cytidine [extracellular space] <=> Cytidine [periplasm]

104. Cytidine Transport in via Proton Symport, Reversible, periplasmatic
   Cytidine [periplasm] + H+ [periplasm] <=> Cytidine [cytosol] + H+ [cytosol]

105. 2-deoxyadenosine diffusion extracellular to periplasm
   2-deoxyadenosine [extracellular space] <=> 2-deoxyadenosine [periplasm]

106. deoxyadenosine transport in via proton symport reversible, periplasmatic
   2-deoxyadenosine [periplasm] + H+ [periplasm] <=> 2-deoxyadenosine [cytosol] + H+ [cytosol]

107. Deoxycytidine diffusion extracellular to periplasm
   Deoxycytidine [extracellular space] <=> Deoxycytidine [periplasm]

108. deoxycytidine transport in via proton symport reversible, periplasmatic
   Deoxycytidine [periplasm] + H+ [periplasm] <=> Deoxycytidine [cytosol] + H+ [cytosol]

109. Deoxyguanosine diffusion extracellular to periplasm
   Deoxyguanosine [extracellular space] <=> Deoxyguanosine [periplasm]

110. deoxyguanosine transport in via proton symport, periplasmatic
   Deoxyguanosine [periplasm] + H+ [periplasm] => Deoxyguanosine [cytosol] + H+ [cytosol]

111. 2,3-dihydroxicinnamic acid diffusion extracellular to periplasm
   2,3-dihydroxicinnamic acid [extracellular space] <=> 2,3-dihydroxicinnamic acid [periplasm]

112. 2,3-dihydroxicinnamic acid transport in via proton symport reversible, periplasmatic
   2,3-dihydroxicinnamic acid [periplasm] + H+ [periplasm] <=> 2,3-dihydroxicinnamic acid [cytosol] + H+ [cytosol]

113. 3-(2,3-Dihydroxyphenyl)propanoate diffusion extracellular to periplasm
   3-(2,3-Dihydroxyphenyl)propanoate [extracellular space] <=> 3-(2,3-Dihydroxyphenyl)propanoate [periplasm]

114. 3-(2,3-Dihydroxyphenyl)propanoate transport in via proton symport reversible, periplasmatic
   3-(2,3-Dihydroxyphenyl)propanoate [periplasm] + H+ [periplasm] <=> 3-(2,3-Dihydroxyphenyl)propanoate [cytosol] + H+ [cytosol]

115. Deoxyinosine diffusion extracellular to periplasm
   Deoxyinosine [extracellular space] <=> Deoxyinosine [periplasm]

116. deoxyinosine transport in via proton symport, periplasmatic
   Deoxyinosine [periplasm] + H+ [periplasm] => Deoxyinosine [cytosol] + H+ [cytosol]

117. 2-deoxy-D-ribose diffusion extracellular to periplasm
   2-deoxy-D-ribose [extracellular space] <=> 2-deoxy-D-ribose [periplasm]

118. Deoxyribose transport via ABC system, periplasmatic
   ATP [cytosol] + 2-deoxy-D-ribose [periplasm] + H2O [cytosol] => ADP [cytosol] + 2-deoxy-D-ribose [cytosol] + H+ [cytosol] + phosphate [cytosol]

119. Deoxyuridine diffusion extracellular to periplasm
   Deoxyuridine [extracellular space] <=> Deoxyuridine [periplasm]

120. deoxyuridine transport in via proton symport, periplasmatic
   Deoxyuridine [periplasm] + H+ [periplasm] => Deoxyuridine [cytosol] + H+ [cytosol]

121. etha[c] diffusion extracellular to periplasm
   Ethanolamine [extracellular space] <=> Ethanolamine [periplasm]

122. Ethanolamine transport in via proton symport, periplasmatic
   Ethanolamine [periplasm] + H+ [periplasm] => Ethanolamine [cytosol] + H+ [cytosol]

123. ethanesulfonate diffusion extracellular to periplasm
   ethanesulfonate [extracellular space] <=> ethanesulfonate [periplasm]

124. ethanesulfonate transport via ABC system, periplasmatic
   ATP [cytosol] + ethanesulfonate [periplasm] + H2O [cytosol] => ADP [cytosol] + ethanesulfonate [cytosol] + H+ [cytosol] + phosphate [cytosol]

125. ethanol diffusion extracellular to periplasm
   Ethanol [extracellular space] <=> Ethanol [periplasm]

126. ethanol reversible transport via proton symport, periplasmatic
   Ethanol [periplasm] + H+ [periplasm] <=> Ethanol [cytosol] + H+ [cytosol]

127. Fe2+ diffusion extracellular to periplasm
   Fe2+ [extracellular space] <=> Fe2+ [periplasm]

128. iron (II) transport via ABC system, periplasmatic
   ATP [cytosol] + Fe2+ [periplasm] + H2O [cytosol] => ADP [cytosol] + Fe2+ [cytosol] + H+ [cytosol] + phosphate [cytosol]

129. Fe3+ diffusion extracellular to periplasm
   Fe3+ [extracellular space] <=> Fe3+ [periplasm]

130. iron (III) transport via ABC system, periplasmatic, EC 3.6.3.30
   ATP [cytosol] + Fe3+ [periplasm] + H2O [cytosol] => ADP [cytosol] + Fe3+ [cytosol] + H+ [cytosol] + phosphate [cytosol]

131. iron III transport, periplasmatic
   Fe3+ [periplasm] => Fe3+ [cytosol]

132. Ferrichrome diffusion extracellular to periplasm
   Ferrichrome [extracellular space] <=> Ferrichrome [periplasm]

133. Ferrichrome transport via ABC module, periplasmatic, EC 3.6.3.34
   ATP [cytosol] + Ferrichrome [periplasm] + H2O [cytosol] => ADP [cytosol] + Ferrichrome [cytosol] + H+ [cytosol] + phosphate [cytosol]

134. Formate diffusion extracellular to periplasm
   Formate [extracellular space] <=> Formate [periplasm]

135. formate transport in via proton symport, periplasmatic
   Formate [periplasm] + H+ [periplasm] <=> Formate [cytosol] + H+ [cytosol]

136. D-Fructose diffusion extracellular to periplasm
   D-Fructose [extracellular space] <=> D-Fructose [periplasm]

137. D-fructose transport via PEP:Pyr PTS, periplasmatic
   D-Fructose [periplasm] + Phosphoenolpyruvate [cytosol] => D-Fructose 1-phosphate [cytosol] + Pyruvate [cytosol]

138. L-Fucose 1-phosphate diffusion extracellular to periplasm
   L-Fucose 1-phosphate [extracellular space] <=> L-Fucose 1-phosphate [periplasm]

139. Fucose 1-phosphate transport via phosphate antiport, periplasmatic
   L-Fucose 1-phosphate [periplasm] + 2 phosphate [cytosol] <=> L-Fucose 1-phosphate [cytosol] + 2 phosphate [periplasm]

140. L-fucose diffusion extracellular to periplasm
   L-fucose [extracellular space] <=> L-fucose [periplasm]

141. L-fucose transport via proton symport (2 per proton), periplasmatic
   2 L-fucose [periplasm] + H+ [periplasm] <=> 2 L-fucose [cytosol] + H+ [cytosol]

142. Fumarate diffusion extracellular to periplasm
   Fumarate [extracellular space] <=> Fumarate [periplasm]

143. Fumarate transport via proton symport (2 H), periplasmatic
   Fumarate [periplasm] + 2 H+ [periplasm] => Fumarate [cytosol] + 2 H+ [cytosol]

144. Fumarate transport via diffusion, periplasmatic
   Fumarate [cytosol] <=> Fumarate [periplasm]

145. D-Glucose 6-phosphate diffusion extracellular to periplasm
   D-Glucose 6-phosphate [extracellular space] <=> D-Glucose 6-phosphate [periplasm]

146. Glucose-6-phosphate transport via phosphate antiport, periplasmatic
   D-Glucose 6-phosphate [periplasm] + 2 phosphate [cytosol] => D-Glucose 6-phosphate [cytosol] + 2 phosphate [periplasm]

147. D-Galactonate diffusion extracellular to periplasm
   D-Galactonate [extracellular space] <=> D-Galactonate [periplasm]

148. D-galactonate transport via proton symport, reversible, periplasmatic
   D-Galactonate [periplasm] + H+ [periplasm] <=> D-Galactonate [cytosol] + H+ [cytosol]

149. D-Galactarate diffusion extracellular to periplasm
   D-Galactarate [extracellular space] <=> D-Galactarate [periplasm]

150. galactarate transport in via proton symport, periplasmatic
   D-Galactarate [periplasm] + H+ [periplasm] <=> D-Galactarate [cytosol] + H+ [cytosol]

151. galactitol diffusion extracellular to periplasm
   galactitol [extracellular space] <=> galactitol [periplasm]

152. Galactitol transport via PEP:Pyr PTS, periplasmatic
   galactitol [periplasm] + Phosphoenolpyruvate [cytosol] => Galactitol 1-phosphate [cytosol] + Pyruvate [cytosol]

153. galacturonate transport in via proton symport, periplasmatic
   D-Galacturonate [cytosol] + H+ [cytosol] <=> D-Galacturonate [periplasm] + H+ [periplasm]

154. D-Galacturonate diffusion extracellular to periplasm
   D-Galacturonate [extracellular space] <=> D-Galacturonate [periplasm]

155. D-Galactose diffusion extracellular to periplasm
   D-Galactose [extracellular space] <=> D-Galactose [periplasm]

156. D-galactose transport via ABC system, periplasmatic, EC 3.6.3.17
   ATP [cytosol] + D-Galactose [periplasm] + H2O [cytosol] => ADP [cytosol] + D-Galactose [cytosol] + H+ [cytosol] + phosphate [cytosol]

157. D-Galactose Transport via Proton Symport, periplasmatic
   D-Galactose [periplasm] + 2 H+ [periplasm] <=> D-Galactose [cytosol] + 2 H+ [cytosol]

158. D-Glucosamine diffusion extracellular to periplasm
   D-Glucosamine [extracellular space] <=> D-Glucosamine [periplasm]

159. D-glucosamine transport via PEP:Pyr PTS, periplasmatic
   D-Glucosamine [periplasm] + Phosphoenolpyruvate [cytosol] => D-Glucosamine 6-phosphate [cytosol] + Pyruvate [cytosol]

160. gamma-butyrobetaine transport, periplasmatic
   gamma-butyrobetaine [cytosol] => gamma-butyrobetaine [periplasm]

161. glycolaldehyde diffusion extracellular to periplasm
   glycolaldehyde [extracellular space] <=> glycolaldehyde [periplasm]

162. Glycoaldehydye reversible transport, periplasmatic
   glycolaldehyde [periplasm] <=> glycolaldehyde [cytosol]

163. D-gluconate diffusion extracellular to periplasm
   D-gluconate [extracellular space] <=> D-gluconate [periplasm]

164. D-gluconate transport via proton symport, reversible, periplasmatic
   D-gluconate [periplasm] + H+ [periplasm] <=> D-gluconate [cytosol] + H+ [cytosol]

165. D-glucarate(2-) diffusion extracellular to periplasm
   D-glucarate(2-) [extracellular space] <=> D-glucarate(2-) [periplasm]

166. glucarate transport in via proton symport, periplasmatic
   D-glucarate(2-) [periplasm] + H+ [periplasm] <=> D-glucarate(2-) [cytosol] + H+ [cytosol]

167. D-glucuronate diffusion extracellular to periplasm
   D-glucuronate [extracellular space] <=> D-glucuronate [periplasm]

168. glucuronate transport in via proton symport, periplasmatic
   D-glucuronate [periplasm] + H+ [periplasm] <=> D-glucuronate [cytosol] + H+ [cytosol]

169. D-glucose diffusion extracellular to periplasm
   D-glucose [extracellular space] <=> D-glucose [periplasm]

170. D-glucose transport via ABC system, periplasmatic, EC 3.6.3.17
   ATP [cytosol] + D-glucose [periplasm] + H2O [cytosol] => ADP [cytosol] + D-glucose [cytosol] + H+ [cytosol] + phosphate [cytosol]

171. D-glucose transport via PEP:Pyr PTS, periplasmatic
   D-glucose [periplasm] + Phosphoenolpyruvate [cytosol] => D-Glucose 6-phosphate [cytosol] + Pyruvate [cytosol]

172. D-glucose transport in via proton symport, periplasmatic
   D-glucose [periplasm] + H+ [periplasm] => D-glucose [cytosol] + H+ [cytosol]

173. L-glutamine diffusion extracellular to periplasm
   L-glutamine [extracellular space] <=> L-glutamine [periplasm]

174. L-glutamine transport via ABC system, periplasmatic, EC 3.6.3.21
   ATP [cytosol] + L-glutamine [periplasm] + H2O [cytosol] => ADP [cytosol] + L-glutamine [cytosol] + H+ [cytosol] + phosphate [cytosol]

175. L-glutamate diffusion extracellular to periplasm
   L-glutamate [extracellular space] <=> L-glutamate [periplasm]

176. L-glutamate transport via ABC system, periplasmatic, EC 3.6.3.21
   ATP [cytosol] + L-glutamate [periplasm] + H2O [cytosol] => ADP [cytosol] + L-glutamate [cytosol] + H+ [cytosol] + phosphate [cytosol]

177. L-glutamate transport via proton symport, reversible, periplasmatic
   L-glutamate [periplasm] + H+ [periplasm] <=> L-glutamate [cytosol] + H+ [cytosol]

178. Major Facilitator (Mfs) Tcdb:2.A.18.6.3, periplasmatic
   L-glutamate [periplasm] + Sodium [periplasm] => L-glutamate [cytosol] + Sodium [cytosol]

179. Glycyl-L-asparagine diffusion extracellular to periplasm
   Glycyl-L-asparagine [extracellular space] <=> Glycyl-L-asparagine [periplasm]

180. Glycyl-L-asparagine transport via ABC system, periplasmatic
   ATP [cytosol] + Glycyl-L-asparagine [periplasm] + H2O [cytosol] => ADP [cytosol] + Glycyl-L-asparagine [cytosol] + H+ [cytosol] + phosphate [cytosol]

181. Glycyl-L-aspartate diffusion extracellular to periplasm
   Glycyl-L-aspartate [extracellular space] <=> Glycyl-L-aspartate [periplasm]

182. Glycyl-L-aspartate transport via ABC system, periplasmatic
   ATP [cytosol] + Glycyl-L-aspartate [periplasm] + H2O [cytosol] => ADP [cytosol] + Glycyl-L-aspartate [cytosol] + H+ [cytosol] + phosphate [cytosol]

183. glycine betaine diffusion extracellular to periplasm
   glycine betaine [extracellular space] <=> glycine betaine [periplasm]

184. Glycine betaine transport via ABC system, periplasmatic
   ATP [cytosol] + glycine betaine [periplasm] + H2O [cytosol] => ADP [cytosol] + glycine betaine [cytosol] + H+ [cytosol] + phosphate [cytosol]

185. Glycine betaine transport via proton symport, reversible, periplasmatic
   glycine betaine [periplasm] + H+ [periplasm] <=> glycine betaine [cytosol] + H+ [cytosol]

186. Glycerol 3-phosphate diffusion extracellular to periplasm
   Glycerol 3-phosphate [extracellular space] <=> Glycerol 3-phosphate [periplasm]

187. sn-Glycerol 3-phosphate transport via ABC system, periplasmatic, EC 3.6.3.20
   ATP [cytosol] + Glycerol 3-phosphate [periplasm] + H2O [cytosol] => ADP [cytosol] + Glycerol 3-phosphate [cytosol] + H+ [cytosol] + phosphate [cytosol]

188. glycerol-3-phosphate transport in via proton symport irreversible, periplasmatic
   Glycerol 3-phosphate [periplasm] + H+ [periplasm] => Glycerol 3-phosphate [cytosol] + H+ [cytosol]

189. Gly-Cys diffusion extracellular to periplasm
   Gly-Cys [extracellular space] <=> Gly-Cys [periplasm]

190. Gly-Cys ABC transporter, periplasmatic
   ATP [cytosol] + Gly-Cys [periplasm] + H2O [cytosol] => ADP [cytosol] + Gly-Cys [cytosol] + H+ [cytosol] + phosphate [cytosol]

191. Glycerol diffusion extracellular to periplasm
   Glycerol [extracellular space] <=> Glycerol [periplasm]

192. Glycerol Transport via Channel, periplasmatic
   Glycerol [cytosol] <=> Glycerol [periplasm]

193. Glycyl-L-glutamine diffusion extracellular to periplasm
   Glycyl-L-glutamine [extracellular space] <=> Glycyl-L-glutamine [periplasm]

194. Glycyl-L-glutamine transport via ABC system, periplasmatic
   ATP [cytosol] + Glycyl-L-glutamine [periplasm] + H2O [cytosol] => ADP [cytosol] + Glycyl-L-glutamine [cytosol] + H+ [cytosol] + phosphate [cytosol]

195. Glycyl-L-glutamate diffusion extracellular to periplasm
   Glycyl-L-glutamate [extracellular space] <=> Glycyl-L-glutamate [periplasm]

196. Glycyl-L-glutamate transport via ABC system, periplasmatic
   ATP [cytosol] + Glycyl-L-glutamate [periplasm] + H2O [cytosol] => ADP [cytosol] + Glycyl-L-glutamate [cytosol] + H+ [cytosol] + phosphate [cytosol]

197. Glycylleucine diffusion extracellular to periplasm
   Glycylleucine [extracellular space] <=> Glycylleucine [periplasm]

198. Transport of Glycylleucine by the Apical Pept1 Amino Acid Transporters, periplasmatic
   Glycylleucine [periplasm] + H+ [periplasm] => Glycylleucine [cytosol] + H+ [cytosol]

Subsystem: Transport, periplasmatic